L-leucine biosynthesis in Halorubrum saccharovorum DSM 1137

Class: Amino-acid biosynthesis. Proteins placed by automatic annotation (unreviewed entries).

Sub-pathway: L-leucine from 3-methyl-2-oxobutanoate
Step 2 of 4: 3-isopropylmalate dehydratase (EC 4.2.1.33). Genes: leuC (C471_13978, M0DMG7), C471_13983 (M0DPS5)
  (2R,3S)-3-isopropylmalate = (2S)-2-isopropylmalate [RHEA:32287]
Step 4 of 4: branched-chain-amino-acid transaminase (EC 2.6.1.42). Genes: ilvE (C471_11441, M0DSN9)
  L-leucine + 2-oxoglutarate = 4-methyl-2-oxopentanoate + L-glutamate [RHEA:18321]
  L-isoleucine + 2-oxoglutarate = (S)-3-methyl-2-oxopentanoate + L-glutamate [RHEA:24801]
  L-valine + 2-oxoglutarate = 3-methyl-2-oxobutanoate + L-glutamate [RHEA:24813]
